L-threonine biosynthesis in Klugiella xanthotipulae

Class: Amino-acid biosynthesis. Proteins placed by automatic annotation (unreviewed entries).

Sub-pathway: L-threonine from L-aspartate
Step 1 of 5: aspartate kinase (EC 2.7.2.4). Genes: FB466_1851 (A0A543HZ16)
  L-aspartate + ATP = 4-phospho-L-aspartate + ADP [RHEA:23776]
Step 2 of 5: aspartate-semialdehyde dehydrogenase (EC 1.2.1.11). Genes: asd (FB466_1850, A0A543HZ12)
  L-aspartate 4-semialdehyde + phosphate + NADP(+) = 4-phospho-L-aspartate + NADPH + H(+) [RHEA:24284]
Step 3 of 5: homoserine dehydrogenase (EC 1.1.1.3). Genes: FB466_1502 (A0A543HY19)
  L-homoserine + NAD(+) = L-aspartate 4-semialdehyde + NADH + H(+) [RHEA:15757]
  L-homoserine + NADP(+) = L-aspartate 4-semialdehyde + NADPH + H(+) [RHEA:15761]
Step 4 of 5: homoserine kinase (EC 2.7.1.39). Genes: thrB (FB466_1500, A0A543HY14)
  L-homoserine + ATP = O-phospho-L-homoserine + ADP + H(+) [RHEA:13985]
Step 5 of 5: threonine synthase (EC 4.2.3.1). Genes: FB466_1501 (A0A543HYC6)
  O-phospho-L-homoserine + H2O = L-threonine + phosphate [RHEA:10840]
